One subsystem of EMBL GEMs Desulfosporosinus orientis DSM 765, a genome-scale metabolic model of Desulfosporosinus orientis DSM 765: 96 reactions and 83 genes.
The model file names no subsystems; reactions are grouped by the subsystem or pathway that their identifiers have in BiGG, VMH, KEGG or MetaCyc, so a group may be only a fragment of its pathway.

- H+ + NADH + 2-Dehydro-D-gluconate -> D-Gluconate + NAD+ in the cytosol. 2-dehydro-D-gluconate reductase (NADH), encoded by WP_014185360.1.
- 5-Dehydro-D-gluconate + H+ + NADPH <-> D-Gluconate + NADP+ in the cytosol. 5-dehydro-D-gluconate reductase (EC 1.1.1.69), encoded by WP_014184897.1 or WP_014185212.1.
- H+ + NADPH + 2-Dehydro-D-gluconate -> D-Gluconate + NADP+ in the cytosol. 2-dehydro-D-gluconate reductase (NADPH) (EC 1.1.1.215), encoded by WP_014185360.1.
- H2O + 2-Hydroxyhepta-2-4-dienedioate -> 2,4-Dihydroxyhept-2-enedioate in the cytosol. 2hh24dd hydratase, encoded by WP_014183132.1.
- 2,4-Dihydroxyhept-2-enedioate -> Pyruvate + Succinic semialdehyde in the cytosol. 2,4-dihydroxyhept-2-ene-1,7-dioic acid aldolase (EC 4.1.2.52), no gene assigned.
- Methylisocitrate <-> Pyruvate + Succinate in the cytosol. Methylisocitrate lyase (EC 4.1.3.30), encoded by WP_014182988.1.
- Succinyl-CoA + 3-Methylbutanoic acid <-> Succinate + Isovaleryl-CoA in the cytosol. 3-oxoacid CoA-transferase (Succinyl-CoA: 3-methylbutanoate), encoded by WP_014183706.1.
- 4-Methyl-2-oxopentanoate + CoA + Ferredoxin (oxidized form 4:2) <-> CO2 + H+ + Isovaleryl-CoA + Ferredoxin (reduced form 4:2) in the cytosol. 4-methyl-2-oxopentaoate dehydrogenase (ferredoxin), encoded by WP_014183550.1 and WP_014183551.1 and WP_014183552.1 and WP_014183553.1.
- Butanal + H2O + Ferredoxin (oxidized form 4:2) <-> Butyrate (n-C4:0) + 3 H+ + Ferredoxin (reduced form 4:2) in the cytosol. Butyraldehyde:ferredoxin oxidoreductase, encoded by WP_014185400.1.
- Acetyl-CoA + Butyrate (n-C4:0) -> Acetate + Butanoyl-CoA in the cytosol. Acetyl-CoA:butyrate-CoA transferase (EC 2.8.3.8), encoded by WP_014184745.1 and WP_014184746.1.
- 2-Oxobutanoate + CoA + Ferredoxin (oxidized form 4:2) <-> CO2 + H+ + Propanoyl-CoA + Ferredoxin (reduced form 4:2) in the cytosol. Pyruvate synthase, encoded by WP_014183550.1 and WP_014183551.1 and WP_014183552.1 and WP_014183553.1.
- 3-Methyl-2-oxobutanoate + CoA + Ferredoxin (oxidized form 4:2) <-> CO2 + H+ + Isobutyryl-CoA + Ferredoxin (reduced form 4:2) in the cytosol. 3-methyl-2-oxobutanoate dehydrogenase (ferredoxin), encoded by WP_014183550.1 and WP_014183551.1 and WP_014183552.1 and WP_014183553.1.
- (S)-3-Methyl-2-oxopentanoate + CoA + Ferredoxin (oxidized form 4:2) <-> CO2 + H+ + 2-Methylbutanoyl-CoA + Ferredoxin (reduced form 4:2) in the cytosol. 3-methyl-2-oxopentanoate dehydrogenase (ferredoxin), encoded by WP_014183550.1 and WP_014183551.1 and WP_014183552.1 and WP_014183553.1.
- H2O + Oxaloacetate + Propanoyl-CoA -> 2-Methylcitrate + CoA + H+ in the cytosol. 2-methylcitrate synthase (EC 2.3.3.5), encoded by WP_014186259.1.
- Propanoyl-CoA + Succinate -> Propionate (n-C3:0) + Succinyl-CoA in the cytosol. Propanoyl-CoA: succinate CoA-transferase (EC 2.8.3.1), encoded by WP_014183716.1.
- ATP + CoA + Propionate (n-C3:0) -> ADP + Phosphate + Propanoyl-CoA in the cytosol. Acetate-CoA ligase (ADP-forming) (EC 6.2.1.13), no gene assigned.
- Phosphate + Propanoyl-CoA -> CoA + Propanoyl phosphate in the cytosol. Phosphate acetyltransferase (EC 2.3.1.8), no gene assigned.
- ADP + Propanoyl phosphate <-> ATP + Propionate (n-C3:0) in the cytosol. Propionate kinase (EC 2.7.2.15), encoded by WP_014186921.1.
- Succinyl-CoA -> (S)-Methylmalonyl-CoA in the cytosol. Methylmalonyl-CoA mutase, encoded by WP_014182985.1.
- H+ + (S)-Methylmalonyl-CoA -> CO2 + Propanoyl-CoA in the cytosol. Methylmalonyl-CoA decarboxylase (EC 4.1.1.9), no gene assigned.
- (R)-Methylmalonyl-CoA <-> (S)-Methylmalonyl-CoA in the cytosol. Methylmalonyl-CoA epimerase (EC 5.1.99.1), encoded by WP_014185301.1 or WP_014185364.1.
- Succinyl-CoA -> (R)-Methylmalonyl-CoA in the cytosol. Methylmalonyl-CoA mutase (EC 5.4.99.2), encoded by WP_014182985.1 or (WP_014185362.1 and WP_014186456.1).
- 3-hydroxycinnamic acid + H+ + NADH + O2 -> 2,3-dihydroxicinnamic acid + H2O + NAD+ in the cytosol. 3-hydroxycinnamate hydroxylase (EC 1.14.13.127), no gene assigned.
- 2,3-dihydroxicinnamic acid + O2 -> H+ + 2-hydroxy-6-ketononatrienedioate in the cytosol. 2,3-dihydroxycinnamate 1,2-dioxygenase (EC 1.13.11.16), no gene assigned.
- H2O + 2-hydroxy-6-ketononatrienedioate -> Fumarate + H+ + 2-Oxopent-4-enoate in the cytosol. 2-hydroxy-6-ketononotrienedioate hydrolase (EC 3.7.1.14), encoded by WP_014185620.1.
- H2O + 2-Oxopent-4-enoate -> 4-Hydroxy-2-oxopentanoate in the cytosol. 2-oxopent-4-enoate hydratase (EC 4.2.1.80), encoded by WP_014183132.1.
- 4-Hydroxy-2-oxopentanoate -> Acetaldehyde + Pyruvate in the cytosol. 4-hydroxy-2-oxopentanoate aldolase (EC 4.1.3.39), encoded by WP_014183134.1.
- Acetaldehyde + H2O + Ferredoxin (oxidized form 4:2) -> Acetate + 3 H+ + Ferredoxin (reduced form 4:2) in the cytosol. Acetaldehyde:ferredoxin oxidoreductase, encoded by WP_014185400.1.
- Acetaldehyde + H2O + NAD+ -> Acetate + 2 H+ + NADH in the cytosol. Aldehyde dehydrogenase (acetaldehyde, NAD) (EC 1.2.1.5), encoded by WP_014185304.1 or WP_014186548.1 or (WP_014185304.1 and WP_014186548.1).
- 3-(3-hydroxy-phenyl)propionate + H+ + NADH + O2 -> 3-(2,3-Dihydroxyphenyl)propanoate + H2O + NAD+ in the cytosol. 3-(3-hydroxy-phenyl)propionate hydroxylase (EC 1.14.13.127), no gene assigned.
- 3-(2,3-Dihydroxyphenyl)propanoate + O2 -> H+ + 2-Hydroxy-6-oxonona-2,4-diene-1,9-dioate in the cytosol. 2,3-dihydroxypheylpropionate 1,2-dioxygenase (EC 1.13.11.16), no gene assigned.
- H2O + 2-Hydroxy-6-oxonona-2,4-diene-1,9-dioate -> H+ + 2-Oxopent-4-enoate + Succinate in the cytosol. 2-hydroxy-6-ketonona-2,4-dienedioic acid hydrolase (EC 3.7.1.14), encoded by WP_014185620.1.
- N-Acetylneuraminate -> N-Acetyl-D-mannosamine + Pyruvate in the cytosol. N-Acetylneuraminate lyase (EC 4.1.3.3), no gene assigned.
- N-Acetyl-D-mannosamine + ATP -> N-Acetyl-D-mannosamine 6-phosphate + ADP + H+ in the cytosol. N-acetyl-D-mannosamine kinase (EC 2.7.1.60), encoded by WP_014183964.1.
- N-Acetyl-D-mannosamine 6-phosphate <-> N-Acetyl-D-glucosamine 6-phosphate in the cytosol. N-acetylmannosamine 6-phosphate epimerase (EC 5.1.3.9), no gene assigned.
- Methanol + NAD+ <-> Formaldehyde + H+ + NADH in the cytosol. Alcohol dehydrogenase (methanol) (EC 1.1.1.244), encoded by WP_014183656.1.
- D-Glyceraldehyde + H+ + NADH <-> Glycerol + NAD+ in the cytosol. Alcohol dehydrogenase (glycerol) (EC 1.1.1.72), encoded by WP_014183774.1.
- Glycerol + NAD+ -> Dihydroxyacetone + H+ + NADH in the cytosol. Glycerol dehydrogenase (EC 1.1.1.6), encoded by WP_014187165.1.
- ATP + Glycerol -> ADP + Glycerol 3-phosphate + H+ in the cytosol. Glycerol kinase (EC 2.7.1.30), encoded by WP_014187637.1.
- Glycerol 3-phosphate + NADP+ <-> Dihydroxyacetone phosphate + H+ + NADPH in the cytosol. Glycerol-3-phosphate dehydrogenase (NADP) (EC 1.1.1.94), encoded by WP_014183652.1.
- Dihydroxyacetone phosphate + H2O -> Dihydroxyacetone + Phosphate in the cytosol. Alkaline phosphatase (EC 3.1.3.2), encoded by WP_014183022.1.
- D-Tagatose 1,6-biphosphate <-> Dihydroxyacetone phosphate + Glyceraldehyde 3-phosphate in the cytosol. Tagatose-bisphosphate aldolase (EC 4.1.2.40), no gene assigned.
- NAD+ + Butanol <-> Butanal + H+ + NADH in the cytosol. Alcohol dehydrogenase (butanol) (EC 1.1.1, 1.1.1.-), encoded by WP_014183656.1 or WP_014183774.1.
- Allantoate + 2 H+ + 2 H2O -> CO2 + 2 Ammonium + (-)-Ureidoglycolate in the cytosol. Allantoate amidohydrolase (EC 3.5.3.9), encoded by WP_014187577.1.
- D-Altronate -> 2-Dehydro-3-deoxy-D-gluconate + H2O in the cytosol. Altronate hydrolase (EC 4.2.1.7), encoded by WP_014183962.1 or WP_014185358.1.
- D Arabinose <-> D-Ribulose in the cytosol. L-fucose isomerase (EC 5.3.1.3), encoded by WP_014185520.1.
- L-Arginine + H2O -> L-Citrulline + Ammonium in the cytosol. Arginine deiminase (EC 3.5.3.6), encoded by WP_014186291.1 or WP_014187739.1.
- H2O + Cyclic diguanosine monophosphate -> H+ + 5-Phosphoguanylyl(3->5)guanosine in the cytosol. 3,5-cyclic-nucleotide phosphodiesterase, encoded by WP_014183148.1 or WP_014183518.1 or WP_014186213.1 or WP_014186279.1 or WP_014186347.1 or WP_014186469.1 or WP_014186727.1 or WP_014187529.1 or WP_014187545.1 or WP_081468534.1.
- ATP + Deoxyribose -> 2-Deoxy-D-ribose 5-phosphate + ADP + H+ in the cytosol. Deoxyribokinase (EC 2.7.1.15), encoded by WP_014183111.1.
- 2-Deoxy-D-ribose 5-phosphate -> Acetaldehyde + Glyceraldehyde 3-phosphate in the cytosol. Deoxyribose-phosphate aldolase (EC 4.1.2.4), encoded by WP_042332713.1.
- 2-Deoxy-D-ribose 1-phosphate <-> 2-Deoxy-D-ribose 5-phosphate in the cytosol. Phosphopentomutase 2 (deoxyribose) (EC 5.4.2.7), encoded by WP_014183561.1.
- H2O + Sucrose 6-phosphate -> D-Fructose + D-Glucose 6-phosphate in the cytosol. Beta-fructofuranosidase (EC 3.2.1.26), encoded by WP_014183919.1.
- ATP + D-Fructose -> ADP + D-Fructose 6-phosphate + H+ in the cytosol. Hexokinase (D-fructose:ATP) (EC 2.7.1.4), encoded by WP_014186743.1.
- D-Mannose 6-phosphate <-> D-Fructose 6-phosphate in the cytosol. Mannose-6-phosphate isomerase (EC 5.3.1.8), encoded by WP_014182867.1 or WP_014182886.1.
- D-Glucose 1-phosphate <-> D-Glucose 6-phosphate in the cytosol. Phosphoglucomutase (EC 5.4.2.5), encoded by WP_014182902.1 or WP_014187634.1.
- Formyl-CoA + Oxalate <-> Formate + Oxalyl-CoA in the cytosol. Formyl-CoA Transferase (EC 2.8.3.16), encoded by WP_014185301.1.
- Galactitol 1-phosphate + NAD+ <-> H+ + NADH + D-Tagatose 6-phosphate in the cytosol. Galactitol-1-phosphate dehydrogenase (EC 1.1.1.251, 1.1.1.), no gene assigned.
- ATP + D-Tagatose 6-phosphate -> ADP + H+ + D-Tagatose 1,6-biphosphate in the cytosol. Phosphofructokinase (EC 2.7.1.56), encoded by WP_014185663.1.
- D-Galacturonate <-> D-Tagaturonate in the cytosol. Glucuronate isomerase (D-galacturonate) (EC 5.3.1.12), no gene assigned.
- D-Altronate + NAD+ <-> H+ + NADH + D-Tagaturonate in the cytosol. Tagaturonate reductase (EC 1.1.1.58), no gene assigned.
- ATP + D-Mannose -> ADP + H+ + D-Mannose 6-phosphate in the cytosol. Hexokinase (D-mannose:ATP) (EC 2.7.1.7), encoded by WP_014186743.1.
- D-Mannose 1-phosphate <-> D-Mannose 6-phosphate in the cytosol. Phosphomannomutase (EC 5.4.2.8), encoded by WP_014182886.1 or WP_014185600.1.
- H+ + Hydroxypyruvate + NADH -> (R)-Glycerate + NAD+ in the cytosol. Hydroxypyruvate reductase (NADH) (EC 1.1.1.81), encoded by WP_014183285.1 or WP_014185360.1.
- 2-Hydroxy-3-oxopropanoate + H+ + NADH <-> (R)-Glycerate + NAD+ in the cytosol. Tartronate semialdehyde reductase (EC 1.1.1.60), encoded by WP_014182981.1.
- H+ + Hydroxypyruvate + NADPH -> (R)-Glycerate + NADP+ in the cytosol. Hydroxypyruvate reductase (NADPH) (EC 1.1.1.81), encoded by WP_014185360.1.
- Myo-Inositol + NADP+ <-> H+ + NADPH + 2-Inosose in the cytosol. Ketoinositol reductase, no gene assigned.
- H+ + L-Lactaldehyde + NADH <-> (S)-Propane-1,2-diol + NAD+ in the cytosol. Lacaldehyde reductase (S-propane-1,2-diol forming) (EC 1.1.1.77), encoded by WP_014183656.1 or WP_014186548.1.
- 2-Oxobutanoate + CoA -> Formate + Propanoyl-CoA in the cytosol. 2-Oxobutanoate formate lyase (EC 2.3.1.54), encoded by WP_014187599.1 and WP_042331704.1.
- ATP + CoA + Phenylacetic acid -> AMP + Phenylacetyl-CoA + Diphosphate in the cytosol. Phenylacetate-CoA ligase (EC 6.2.1.30), encoded by WP_014183312.1 or WP_014183762.1 or WP_014186951.1.
- H+ + NADPH + O2 + Phenylacetyl-CoA -> H2O + NADP+ + Ring 1,2-epoxyphenylacetyl-CoA in the cytosol. Ring 1,2-phenylacetyl-CoA epoxidase (NADPH), no gene assigned.
- Ring 1,2-epoxyphenylacetyl-CoA <-> 2-oxepin-2(3H)-ylideneacetyl-CoA in the cytosol. Ring 1,2-epoxyphenylacetyl-CoA isomerase (oxepin-CoA forming), encoded by WP_014183658.1.
- 2-oxepin-2(3H)-ylideneacetyl-CoA + 2 H2O + NADP+ -> 3-oxo-5,6-dehydrosuberyl-CoA + 2 H+ + NADPH in the cytosol. Oxepin-CoA hydrolase/ 3-oxo-5,6-dehydrosuberyl-CoA semialdehyde dehydrogenase (NADP+), encoded by WP_014185379.1.
- 3-oxo-5,6-dehydrosuberyl-CoA + CoA -> 2,3-dehydroadipyl-CoA + Acetyl-CoA in the cytosol. 3-oxo-5,6-dehydrosuberyl-CoA thiolase (EC 2.3.1.223), encoded by WP_014183658.1 and WP_042330791.1.
- 2,3-dehydroadipyl-CoA + H2O <-> (3S)-3-Hydroxyadipyl-CoA in the cytosol. 2,3-dehydroadipyl-CoA hydratase (EC 4.2.1.17), encoded by WP_014183372.1.
- (3S)-3-Hydroxyadipyl-CoA + NAD+ <-> H+ + NADH + 3-Oxoadipyl-CoA in the cytosol. 3-hydroxyadipyl-CoA dehydrogenase (NAD+) (EC 1.1.1.35), encoded by WP_014184214.1.
- Acetoacetate + Acetyl-CoA -> Acetoacetyl-CoA + Acetate in the cytosol. Acetyl-CoA:acetoacetyl-CoA transferase (EC 2.8.3.8), encoded by WP_014184745.1 and WP_014184746.1.
- Acetyl-CoA + Hexanoate (n-C6:0) -> Acetate + Hexanoyl-CoA (n-C6:0CoA) in the cytosol. Acetyl-CoA:hexanoate-CoA transferase (EC 2.8.3.8), encoded by WP_014184745.1 and WP_014184746.1.
- 2-Phosphoglycolate + H2O -> Glycolate + Phosphate in the cytosol. Phosphoglycolate phosphatase (EC 3.1.3.18), encoded by WP_014183297.1 or WP_014183641.1 or WP_014185204.1 or WP_081468454.1.
- Glycolate + Ubiquinone-8 -> Glyoxylate + Ubiquinol-8 in the cytosol. Glycolate oxidase, encoded by WP_014184050.1.
- Glycolate + Menaquinone 8 -> Glyoxylate + Menaquinol 8 in the cytosol. Glycolate oxidase, encoded by WP_014184050.1 or (WP_014183274.1 and WP_014183275.1).
- 2-Demethylmenaquinone 8 + Glycolate -> 2-Demethylmenaquinol 8 + Glyoxylate in the cytosol. Glycolate oxidase, encoded by WP_014184050.1.
- H2O + Propanal + Ferredoxin (oxidized form 4:2) -> 3 H+ + Propionate (n-C3:0) + Ferredoxin (reduced form 4:2) in the cytosol. Propanal:ferredoxin oxidoreductase, encoded by WP_014185400.1.
- Alpha-D-Ribose 1-phosphate <-> Alpha-D-Ribose 5-phosphate in the cytosol. Phosphopentomutase (EC 5.4.2, 5.4.2.2, 5.4.2.7), encoded by WP_014183561.1.
- ATP + D-Ribose -> ADP + H+ + Alpha-D-Ribose 5-phosphate in the cytosol. Ribokinase (EC 2.7.1.15), encoded by WP_014183111.1.
- H2O + Sucrose -> D-Fructose + D-Glucose in the cytosol. Sucrose hydrolyzing enzyme (EC 3.2.1.48), encoded by WP_014183919.1.
- UDPglucose <-> UDPgalactose in the cytosol. UDPglucose 4-epimerase (EC 5.1.3.2), encoded by WP_014182875.1 or WP_014182893.1 or WP_014185895.1.
- D-Xylose <-> D-Xylulose in the cytosol. Xylose isomerase (EC 5.3.1.5), no gene assigned.
- ATP + D-Xylulose -> ADP + H+ + D-Xylulose 5-phosphate in the cytosol. Xylulokinase (EC 2.7.1.17), encoded by WP_014185226.1.
- Maltose + Maltotriose -> D-Glucose + Maltotetraose in the cytosol. Amylomaltase (maltotriose) (EC 2.4.1.25), encoded by WP_014184686.1.
- Maltose + Maltotetraose -> D-Glucose + Maltopentaose in the cytosol. Amylomaltase (maltotetraose) (EC 2.4.1.25), encoded by WP_014184686.1.
- Maltose + Maltopentaose -> D-Glucose + Maltohexaose in the cytosol. Amylomaltase (maltopentaose) (EC 2.4.1.25), encoded by WP_014184686.1.
- Maltose + Maltohexaose -> D-Glucose + Maltoheptaose in the cytosol. Amylomaltase (maltohexaose) (EC 2.4.1.25), encoded by WP_014184686.1.
- Maltoheptaose + Phosphate <-> D-Glucose 1-phosphate + Maltohexaose in the cytosol. Maltodextrin phosphorylase (maltoheptaose) (EC 2.4.1.1), no gene assigned.
- Maltopentaose + Phosphate <-> D-Glucose 1-phosphate + Maltotetraose in the cytosol. Maltodextrin phosphorylase (maltopentaose) (EC 2.4.1.1), no gene assigned.
- Maltohexaose + Phosphate <-> D-Glucose 1-phosphate + Maltopentaose in the cytosol. Maltodextrin phosphorylase (maltohexaose) (EC 2.4.1.1), no gene assigned.
- H2O + Maltotetraose -> D-Glucose + Maltotriose in the cytosol. Maltodextrin glucosidase (maltotetraose), no gene assigned.

Subsystem: Alternate Carbon Metabolism